Citric acid cycle in Bacteroides luti DSM 26991
Subsystem of AGORA2 Bacteroides luti DSM 26991, a genome-scale metabolic model of Bacteroides luti DSM 26991, version 2.01. It holds 16 reactions and 14 genes.

- Citrate ⇌ cis-Aconitate + Water in the cytosol. aconitase (half-reaction A, Citrate hydro-lyase) (EC 4.2.1.3), encoded by BUC21_RS04185 and unknown gene.
- cis-Aconitate + Water ⇌ Isocitrate in the cytosol. aconitase (half-reaction B, Isocitrate hydro-lyase) (EC 4.2.1.3), encoded by BUC21_RS04185 and unknown gene.
- Isocitrate + Nicotinamide adenine dinucleotide ⇌ 2-Oxoglutarate + Carbon dioxide + Nicotinamide adenine dinucleotide - reduced in the cytosol. isocitrate dehydrogenase NAD (EC 1.1.1.41), no gene assigned.
- Isocitrate + Nicotinamide adenine dinucleotide phosphate ⇌ 2-Oxoglutarate + Carbon dioxide + Nicotinamide adenine dinucleotide phosphate - reduced in the cytosol. isocitrate dehydrogenase (NADP) (EC 1.1.1.42), no gene assigned.
- Carbon dioxide + Reduced ferredoxin + Succinyl-CoA ⇌ 2-Oxoglutarate + Coenzyme A + Oxidized ferredoxin + proton in the cytosol. 2-oxoglutarate synthase (rev) (EC 1.2.7.3), encoded by (BUC21_RS05675 or BUC21_RS10410) or BUC21_RS10395 or (BUC21_RS05670 or BUC21_RS10400) or BUC21_RS10415.
- Citrate + Coenzyme A + proton ⇌ Acetyl-CoA + Water + Oxaloacetate in the cytosol. Oxaloacetate synthase, reversible (EC 2.3.3.1, 2.3.3.3, 4.1.3.7), encoded by BUC21_RS04175.
- L-malate + Nicotinamide adenine dinucleotide ⇌ proton + Nicotinamide adenine dinucleotide - reduced + Oxaloacetate in the cytosol. Malate Dehydrogenase (EC 1.1.1.299, 1.1.1.37), encoded by BUC21_RS13725.
- ATP + Oxaloacetate ⇌ ADP + Carbon dioxide + Phosphoenolpyruvate in the cytosol. phosphoenolpyruvate carboxykinase (EC 4.1.1.49), no gene assigned.
- Flavin adenine dinucleotide reduced + Ubiquinone-8 ⇌ Flavin adenine dinucleotide oxidized + Ubiquinol-8 in the cytosol. succinate dehyrdogenase (EC 1.3.99.1), encoded by BUC21_RS11110 and BUC21_RS11115.
- Fumarate + Menaquinol 8 → Menaquinone 8 + Succinate in the cytosol. fumarate reductase (EC 1.3.99.1), encoded by BUC21_RS11115 or (BUC21_RS11115 and BUC21_RS11110).
- Flavin adenine dinucleotide oxidized + Succinate ⇌ Flavin adenine dinucleotide reduced + Fumarate in the cytosol. succinate dehydrogenase (EC 1.3.5.2), encoded by unknown gene and BUC21_RS11110 and BUC21_RS11115.
- 2-Demethylmenaquinol 8 + Fumarate → 2-Demethylmenaquinone 8 + Succinate in the cytosol. fumarate reductase (EC 1.3.99.1), encoded by BUC21_RS11115 or (BUC21_RS11115 and BUC21_RS11110).
- Ubiquinone-8 + Succinate → Fumarate + Ubiquinol-8 in the cytosol. succinate dehydrogenase (irreversible) (EC 1.3.5.2), encoded by BUC21_RS11115 or (BUC21_RS11115 and BUC21_RS11110).
- Fumarate + Ubiquinol-8 → Ubiquinone-8 + Succinate in the cytosol. fumarate reductase (EC 1.3.99.1), no gene assigned.
- ATP + Coenzyme A + Succinate ⇌ ADP + hydrogenphosphate + Succinyl-CoA in the cytosol. succinyl-CoA synthetase (ADP-forming) (EC 6.2.1.5), encoded by BUC21_RS05590 and BUC21_RS05595.
- Fumarate + Water ⇌ L-malate in the cytosol. Fumarase (EC 4.2.1.2), encoded by BUC21_RS15870.

Genes: BUC21_RS04185, BUC21_RS11115, BUC21_RS11110, BUC21_RS15870, BUC21_RS13725, BUC21_RS04175, BUC21_RS05675, BUC21_RS10410, BUC21_RS10395, BUC21_RS05670, BUC21_RS10400, BUC21_RS10415, BUC21_RS05590, BUC21_RS05595